Carbon fixation in photosynthetic organisms - Sulfonitrofixus jiaomeiensis
KEGG pathway sji00710
Organism: Sulfonitrofixus jiaomeiensis (Prokaryotes > Bacteria > Campylobacterota > Sulfonitrofixus)
Projected from a reference pathway through KEGG orthologs, so not all of it need apply to this organism.
Only part of this genome's gene assignments is listed here.
Class: Metabolism > Energy metabolism

[Reactions]
* D-Glyceraldehyde 3-phosphate <=> Glycerone phosphate (R01015, EC 5.3.1.1). Catalysed by triosephosphate isomerase (TIM): WCY20_01540.
* D-Glyceraldehyde 3-phosphate + Glycerone phosphate => D-Fructose 1,6-bisphosphate. D-Fructose 1,6-bisphosphate <=> Glycerone phosphate + D-Glyceraldehyde 3-phosphate (R01068, EC 4.1.2.13). Catalysed by fructose-bisphosphate aldolase, class II: fbaA (WCY20_04245).
* D-Fructose 6-phosphate + D-Glyceraldehyde 3-phosphate <=> D-Erythrose 4-phosphate + D-Xylulose 5-phosphate (R01067, EC 2.2.1.1). Catalysed by transketolase: tkt (WCY20_12130).
* D-Erythrose 4-phosphate + Glycerone phosphate => Sedoheptulose 1,7-bisphosphate. Sedoheptulose 1,7-bisphosphate <=> Glycerone phosphate + D-Erythrose 4-phosphate (R01829, EC 4.1.2.13). Catalysed by fructose-bisphosphate aldolase, class II: fbaA.
* Sedoheptulose 7-phosphate + D-Glyceraldehyde 3-phosphate <=> D-Ribose 5-phosphate + D-Xylulose 5-phosphate (R01641, EC 2.2.1.1). Catalysed by transketolase: tkt.
* D-Ribose 5-phosphate <=> D-Ribulose 5-phosphate (R01056, EC 5.3.1.6). Catalysed by ribose 5-phosphate isomerase B: rpiB (WCY20_07005).
* D-Xylulose 5-phosphate => D-Ribulose 5-phosphate. D-Ribulose 5-phosphate <=> D-Xylulose 5-phosphate (R01529, EC 5.1.3.1). Catalysed by ribulose-phosphate 3-epimerase: rpe (WCY20_11515).
* Oxaloacetate => (S)-Malate. (S)-Malate + NAD+ <=> Oxaloacetate + NADH + H+ (R00342, EC 1.1.1.37). Catalysed by malate dehydrogenase: mdh (WCY20_07565).
* Oxaloacetate => Phosphoenolpyruvate. ATP + Oxaloacetate <=> ADP + Phosphoenolpyruvate + CO2 (R00341, EC 4.1.1.49). Catalysed by phosphoenolpyruvate carboxykinase (ATP): pckA (WCY20_02190).
